# Lipoic acid metabolism - Stygiolobus azoricus
KEGG pathway sazo00785
Organism: Stygiolobus azoricus (Prokaryotes > Archaea > Thermoproteota > Stygiolobus)
The steps and any description are KEGG's general ones. This genome's genes are matched to them by orthology.
Class: Metabolism > Metabolism of cofactors and vitamins

Glycine cleavage system (module M00621, complete in this genome)
Step 1: Glycine + Lipoylprotein <=> [Protein]-S8-aminomethyldihydrolipoyllysine + CO2 (R03425, EC 1.4.4.2). Catalysed by glycine cleavage system P protein (glycine dehydrogenase) subunit 1: D1868_04770; glycine cleavage system P protein (glycine dehydrogenase) subunit 2: D1868_04775.
Step 2: [Protein]-S8-aminomethyldihydrolipoyllysine + Tetrahydrofolate <=> Dihydrolipoylprotein + 5,10-Methylenetetrahydrofolate + Ammonia (R04125, EC 2.1.2.10). Catalysed by glycine cleavage system T protein (aminomethyltransferase): gcvT (D1868_04765).
Step 3: Dihydrolipoylprotein <=> Lipoylprotein. Dihydrolipoylprotein + NAD+ <=> Lipoylprotein + NADH + H+ (R03815, EC 1.8.1.4). Catalysed by dihydrolipoyl dehydrogenase: D1868_04040, D1868_05395, D1868_09990, D1868_10080.
Step 4: From the substrate of step 2: Glycine + Tetrahydrofolate => Ammonia + 5,10-Methylenetetrahydrofolate. Glycine + Tetrahydrofolate + NAD+ <=> 5,10-Methylenetetrahydrofolate + Ammonia + CO2 + NADH + H+ (R01221, EC 1.4.1.27). Catalysed by glycine cleavage system P protein (glycine dehydrogenase) subunit 1: D1868_04770; glycine cleavage system P protein (glycine dehydrogenase) subunit 2: D1868_04775; dihydrolipoyl dehydrogenase: D1868_04040, D1868_05395, D1868_09990, D1868_10080; glycine cleavage system T protein (aminomethyltransferase): gcvT; glycine cleavage system H protein: gcvH (D1868_04760), gcvH (D1868_09910), D1868_09915.

Further reactions
* Enzyme N6-(dihydrolipoyl)lysine <=> Enzyme N6-(lipoyl)lysine. Enzyme N6-(dihydrolipoyl)lysine + NAD+ <=> Enzyme N6-(lipoyl)lysine + NADH + H+ (R07618, EC 1.8.1.4). Catalysed by dihydrolipoyl dehydrogenase: D1868_04040, D1868_05395, D1868_09990, D1868_10080.
* [Glycine cleavage system H]-N6-octanoyl-L-lysine <=> Dihydrolipoylprotein (R12691). Catalysed by lipoyl synthase: D1868_09950, D1868_10065; lipoyl synthase: D1868_09955, D1868_10070.
* (R)-Lipoate => Lipoyl-AMP. ATP + (R)-Lipoate <=> Diphosphate + Lipoyl-AMP (R07770, EC 6.3.1.20). Catalysed by lipoate---protein ligase: D1868_09905, D1868_09945, D1868_10085.
* Octanoic acid => [Lipoyl-carrier protein E2]-N6-octanoyl-L-lysine. ATP + Octanoic acid + Lipoyl-carrier protein E2 <=> [Lipoyl-carrier protein E2]-N6-octanoyl-L-lysine + AMP + Diphosphate (R12429, EC 6.3.1.20). Catalysed by lipoate---protein ligase: D1868_09905, D1868_09945, D1868_10085.
* (R)-Lipoate => Lipoylprotein. ATP + (R)-Lipoate + Glycine cleavage system H <=> Lipoylprotein + AMP + Diphosphate (R12433, EC 6.3.1.20). Catalysed by lipoate---protein ligase: D1868_09905, D1868_09945, D1868_10085.
* Dihydrolipoate => Dihydrolipoyl-AMP. ATP + Dihydrolipoate <=> Dihydrolipoyl-AMP + Diphosphate (R12434). Catalysed by lipoate---protein ligase: D1868_09905, D1868_09945, D1868_10085.
* (R)-Lipoate => Enzyme N6-(lipoyl)lysine. ATP + (R)-Lipoate + Lipoyl-carrier protein E2 <=> Enzyme N6-(lipoyl)lysine + AMP + Diphosphate (R12449, EC 6.3.1.20). Catalysed by lipoate---protein ligase: D1868_09905, D1868_09945, D1868_10085.

Modules complete in this genome
* Glycine cleavage system (M00621)
* Pyruvate oxidation, pyruvate => acetyl-CoA (M00307)
